Organism: Roseovarius bejariae. Proteins placed by automatic annotation (unreviewed entries).

Member: anhydro-N-acetylmuramic acid kinase (EC 2.7.1.170). Genes: anmK (FDP25_00955, A0A844CH28)
  1,6-anhydro-N-acetyl-beta-muramate + ATP + H2O = N-acetyl-D-muramate 6-phosphate + ADP + H(+) [RHEA:24952]

Pathway: peptidoglycan recycling (cell wall biogenesis) in Roseovarius bejariae.
